Organism: Carpinus fangiana
Source: MapMan bin assignment (PLAZA 5.0)

Genes assigned to this bin (2):
- Cfa020147
- Cfa021858

MapMan bin: Cytoskeleton organisation > microtubular network > microtubule Tubulin heterodimer formation > gamma-Tubulin Ring Complex (gamma-TuRC) > component GCP3
Identifier: 20.1.2.1.3
Parent bin: Cytoskeleton organisation > microtubular network > microtubule Tubulin heterodimer formation > gamma-Tubulin Ring Complex (gamma-TuRC)
